Glycerol degradation via glycerol kinase pathway in Tinamus guttatus

Class: Polyol metabolism. Proteins placed by automatic annotation (unreviewed entries).

Other members. Genes: N309_07599 (A0A099ZBM1), N309_06881 (A0A099ZQ40)
